L-arabinan degradation in Verticillium dahliae VdLs.17

Class: Glycan metabolism. Proteins placed by automatic annotation (unreviewed entries).

Other members. Genes: VDAG_03708 (G2X0C9), VDAG_04336 (G2X212), VDAG_09106 (G2XFI2), VDAG_09570 (G2XHD8)
